Isopentenyl diphosphate biosynthesis via DXP pathway in Psychrobacter phenylpyruvicus

Class: Isoprenoid biosynthesis. Proteins placed by automatic annotation (unreviewed entries).

Sub-pathway: isopentenyl diphosphate from 1-deoxy-D-xylulose 5-phosphate
Step 1 of 6: 1-deoxy-D-xylulose-5-phosphate reductoisomerase (EC 1.1.1.267). Genes: dxr (NCTC10526_00526, A0A379LI18)
  2-C-methyl-D-erythritol 4-phosphate + NADP(+) = 1-deoxy-D-xylulose 5-phosphate + NADPH + H(+) [RHEA:13717]
Step 2 of 6: 2-C-methyl-D-erythritol 4-phosphate cytidylyltransferase (EC 2.7.7.60). Genes: ispD (NCTC10526_00672, A0A379LIC0)
  2-C-methyl-D-erythritol 4-phosphate + CTP + H(+) = 4-CDP-2-C-methyl-D-erythritol + diphosphate [RHEA:13429]
Step 3 of 6: 4-(cytidine 5'-diphospho)-2-C-methyl-D-erythritol kinase (EC 2.7.1.148). Genes: ispE (NCTC10526_00148, A0A379LJA8)
  4-CDP-2-C-methyl-D-erythritol + ATP = 4-CDP-2-C-methyl-D-erythritol 2-phosphate + ADP + H(+) [RHEA:18437]
Step 4 of 6: 2-C-methyl-D-erythritol 2,4-cyclodiphosphate synthase (EC 4.6.1.12). Genes: ispF (NCTC10526_01413, A0A379LKE5)
  4-CDP-2-C-methyl-D-erythritol 2-phosphate = 2-C-methyl-D-erythritol 2,4-cyclic diphosphate + CMP [RHEA:23864]
Step 5 of 6: (E)-4-hydroxy-3-methylbut-2-enyl-diphosphate synthase (flavodoxin) (EC 1.17.7.3). Genes: ispG (NCTC10526_00400, A0A379LJY0)
  (2E)-4-hydroxy-3-methylbut-2-enyl diphosphate + oxidized [flavodoxin] + H2O + 2 H(+) = 2-C-methyl-D-erythritol 2,4-cyclic diphosphate + reduced [flavodoxin] [RHEA:43604]
Step 6 of 6: 4-hydroxy-3-methylbut-2-enyl diphosphate reductase (EC 1.17.7.4). Genes: ispH (NCTC10526_01810, A0A379LNK0)
  dimethylallyl diphosphate + 2 oxidized [2Fe-2S]-[ferredoxin] + H2O = (2E)-4-hydroxy-3-methylbut-2-enyl diphosphate + 2 reduced [2Fe-2S]-[ferredoxin] + 2 H(+) [RHEA:24825]
  isopentenyl diphosphate + 2 oxidized [2Fe-2S]-[ferredoxin] + H2O = (2E)-4-hydroxy-3-methylbut-2-enyl diphosphate + 2 reduced [2Fe-2S]-[ferredoxin] + 2 H(+) [RHEA:24488]
